AMP biosynthesis via de novo pathway in Weissella oryzae SG25

Class: Purine metabolism. Proteins placed by automatic annotation (unreviewed entries).

Sub-pathway: AMP from IMP
Step 1 of 2: adenylosuccinate synthase (EC 6.3.4.4). Genes: purA (WOSG25_120090, A0A069CWL2)
  IMP + L-aspartate + GTP = N(6)-(1,2-dicarboxyethyl)-AMP + GDP + phosphate + 2 H(+) [RHEA:15753]
Step 2 of 2: adenylosuccinate lyase (EC 4.3.2.2). Genes: WOSG25_130240 (A0A069CWB2)
  N(6)-(1,2-dicarboxyethyl)-AMP = fumarate + AMP [RHEA:16853]
  (2S)-2-[5-amino-1-(5-phospho-beta-D-ribosyl)imidazole-4-carboxamido]succinate = 5-amino-1-(5-phospho-beta-D-ribosyl)imidazole-4-carboxamide + fumarate [RHEA:23920]
